L-lysine biosynthesis via DAP pathway in Ophiocordyceps camponoti-floridani

Class: Amino-acid biosynthesis. Proteins placed by automatic annotation (unreviewed entries).

Sub-pathway: (S)-tetrahydrodipicolinate from L-aspartate
Step 2 of 4: aspartate-semialdehyde dehydrogenase (EC 1.2.1.11). Genes: GQ602_003468 (A0A8H4Q849)
  L-aspartate 4-semialdehyde + phosphate + NADP(+) = 4-phospho-L-aspartate + NADPH + H(+) [RHEA:24284]
